# Flagellar assembly - Imperialibacter sp. tig00000051
KEGG pathway imp02040
Organism: Imperialibacter sp. tig00000051 (Prokaryotes > Bacteria > Bacteroidota > Imperialibacter)
Genes are placed on KEGG's reference pathway by orthology. The organism may not use every step.
Only part of this genome's gene assignments is listed here.
Class: Cellular Processes > Cell motility

## Genes
  rpoN (ACMVP2_13075): RNA polymerase sigma-54 factor [K03092]
